MapMan bin: RNA biosynthesis > transcriptional regulation > MYB  transcription factor superfamily
Species: Carica papaya
Database: MapMan bin assignment (PLAZA 5.0)
Identifier: 15.5.2
Parent bin: RNA biosynthesis > transcriptional regulation
Child terms with annotated genes: RNA biosynthesis > transcriptional regulation > MYB  transcription factor superfamily > transcription factor (MYB) (96); RNA biosynthesis > transcriptional regulation > MYB  transcription factor superfamily > transcription factor (MYB-related) (28); RNA biosynthesis > transcriptional regulation > MYB  transcription factor superfamily > transcription factor (GARP) (25); RNA biosynthesis > transcriptional regulation > MYB  transcription factor superfamily > transcription factor (REVEILLE) (6)

RNA biosynthesis > transcriptional regulation > MYB  transcription factor superfamily > transcription factor (MYB) (96):
Cpa.g.sc186.7, Cpa.g.sc78.76, Cpa.g.sc145.21, Cpa.g.sc112.44, Cpa.g.sc3.239, Cpa.g.sc43.122, Cpa.g.sc44.60, Cpa.g.sc18.11, Cpa.g.sc18.232, Cpa.g.sc752.1, Cpa.g.sc51.67, Cpa.g.sc96.57, Cpa.g.sc49.71, Cpa.g.sc138.22, Cpa.g.sc21.145, Cpa.g.sc3.502, Cpa.g.sc26.97, Cpa.g.sc12.83, Cpa.g.sc87.85, Cpa.g.sc90.68, Cpa.g.sc50.19, Cpa.g.sc3.501, Cpa.g.sc111.6, Cpa.g.c28309.2, Cpa.g.sc14.102,
Cpa.g.sc25.114, Cpa.g.sc25.115, Cpa.g.sc12.292, Cpa.g.sc7.125, Cpa.g.sc29.114, Cpa.g.sc6.280, Cpa.g.sc214.5, Cpa.g.sc1.43, Cpa.g.sc36.134, Cpa.g.sc2742.1, Cpa.g.sc126.33, Cpa.g.sc18.16, Cpa.g.sc640.1, Cpa.g.sc27.135, Cpa.g.sc129.59, Cpa.g.sc57.32, Cpa.g.sc126.30, Cpa.g.c42663.2, Cpa.g.sc1993.2, Cpa.g.sc102.29, Cpa.g.sc107.48, Cpa.g.sc228.17, Cpa.g.sc6.98, Cpa.g.sc46.32, Cpa.g.sc9.95,
Cpa.g.sc34.210, Cpa.g.sc107.47, Cpa.g.c30289.2, Cpa.g.sc18.208, Cpa.g.sc76.38, Cpa.g.c33658, Cpa.g.sc37.149, Cpa.g.sc27.156, Cpa.g.sc51.139, Cpa.g.sc28.71, Cpa.g.sc25.69, Cpa.g.sc124.57, Cpa.g.sc798.1, Cpa.g.sc33.151, Cpa.g.c30144, Cpa.g.sc84.59, Cpa.g.sc111.24, Cpa.g.sc12.22, Cpa.g.sc333.1, Cpa.g.sc73.4, Cpa.g.sc183.27, Cpa.g.sc19.238, Cpa.g.sc108.29, Cpa.g.sc116.38, Cpa.g.sc37.96,
Cpa.g.sc14.220, Cpa.g.sc376.4, Cpa.g.sc160.24, Cpa.g.sc92.99, Cpa.g.sc51.138, Cpa.g.sc34.62, Cpa.g.sc46.144, Cpa.g.sc119.55, Cpa.g.sc3.300, Cpa.g.sc110.11, Cpa.g.sc65.37, Cpa.g.sc73.13, Cpa.g.sc480.4, Cpa.g.sc34.69, Cpa.g.sc59.23, Cpa.g.sc1097.3, Cpa.g.c27928.1, Cpa.g.sc19.155, Cpa.g.sc1961.1, Cpa.g.sc190.35, Cpa.g.sc95.69

RNA biosynthesis > transcriptional regulation > MYB  transcription factor superfamily > transcription factor (MYB-related) (28):
Cpa.g.sc72.56, Cpa.g.sc62.157, Cpa.g.sc41.89, Cpa.g.sc5.314, Cpa.g.sc31.38, Cpa.g.sc89.70, Cpa.g.sc31.76, Cpa.g.sc56.26, Cpa.g.sc1130.1, Cpa.g.sc112.58, Cpa.g.sc3.55, Cpa.g.sc2092.1, Cpa.g.sc6.354, Cpa.g.sc138.12, Cpa.g.c29502, Cpa.g.sc13.247, Cpa.g.sc57.4, Cpa.g.sc13.246, Cpa.g.sc35.12, Cpa.g.sc138.5, Cpa.g.sc516.1, Cpa.g.sc138.8, Cpa.g.sc19.217, Cpa.g.sc138.4, Cpa.g.sc21.26,
Cpa.g.sc6.124, Cpa.g.sc19.216, Cpa.g.sc13.248

RNA biosynthesis > transcriptional regulation > MYB  transcription factor superfamily > transcription factor (GARP) (25):
- Cpa.g.c34762
- Cpa.g.sc1.213
- Cpa.g.sc10.14
- Cpa.g.sc1066.1
- Cpa.g.sc120.33
- Cpa.g.sc127.55
- Cpa.g.sc128.40
- Cpa.g.sc14.231
- Cpa.g.sc19.148
- Cpa.g.sc2.82
- Cpa.g.sc208.13
- Cpa.g.sc2085.1
- Cpa.g.sc27.185
- Cpa.g.sc2794.2
- Cpa.g.sc3.342
- Cpa.g.sc32.94
- Cpa.g.sc33.181
- Cpa.g.sc6.397
- Cpa.g.sc6.428
- Cpa.g.sc62.51
- Cpa.g.sc64.19
- Cpa.g.sc785.2
- Cpa.g.sc83.93
- Cpa.g.sc85.82
- Cpa.g.sc87.3

RNA biosynthesis > transcriptional regulation > MYB  transcription factor superfamily > transcription factor (REVEILLE) (6):
Cpa.g.sc1055.1, Cpa.g.sc107.115, Cpa.g.sc114.57, Cpa.g.sc178.22, Cpa.g.sc184.27, Cpa.g.sc7.134
